Pentose phosphate pathway in Anaerosporobacter mobilis DSM 15930

Class: Carbohydrate degradation. Proteins placed by automatic annotation (unreviewed entries).

Sub-pathway: D-glyceraldehyde 3-phosphate and beta-D-fructose 6-phosphate from D-ribose 5-phosphate and D-xylulose 5-phosphate (non-oxidative stage)
Step 2 of 3: transaldolase (EC 2.2.1.2). Genes: tal (SAMN02746066_00142, A0A1M7ER36)
  D-sedoheptulose 7-phosphate + D-glyceraldehyde 3-phosphate = D-erythrose 4-phosphate + beta-D-fructose 6-phosphate [RHEA:17053]
